LPS lipid A biosynthesis in Profundibacter amoris

Class: Bacterial outer membrane biogenesis. Proteins placed by automatic annotation (unreviewed entries).

Member: glucosamine-1-phosphate N-acetyltransferase (EC 2.3.1.157); UDP-N-acetylglucosamine diphosphorylase (EC 2.7.7.23). Genes: glmU (BAR1_05750, A0A347UF56)
  alpha-D-glucosamine 1-phosphate + acetyl-CoA = N-acetyl-alpha-D-glucosamine 1-phosphate + CoA + H(+) [RHEA:13725]
  N-acetyl-alpha-D-glucosamine 1-phosphate + UTP + H(+) = UDP-N-acetyl-alpha-D-glucosamine + diphosphate [RHEA:13509]
Member: UDP-3-O-(3-hydroxymyristoyl)glucosamine N-acyltransferase (EC 2.3.1.191). Genes: lpxD (BAR1_08910, A0A347UGR1)
  a UDP-3-O-[(3R)-3-hydroxyacyl]-alpha-D-glucosamine + a (3R)-hydroxyacyl-[ACP] = a UDP-2-N,3-O-bis[(3R)-3-hydroxyacyl]-alpha-D-glucosamine + holo-[ACP] + H(+) [RHEA:53836]
